Protoheme biosynthesis in Corynebacterium urealyticum DSM 7109

Class: Porphyrin-containing compound metabolism. Proteins placed by automatic annotation (unreviewed entries).

Member: coproporphyrinogen III oxidase (coproporphyrin-forming) (EC 1.3.3.15). Genes: cu0916 (B1VDH8)
  coproporphyrinogen III + 3 O2 = coproporphyrin III + 3 H2O2 [RHEA:43436]
Member: coproporphyrin ferrochelatase (EC 4.99.1.9). Genes: cpfC (cu1887, B1VI46)
  Fe-coproporphyrin III + 2 H(+) = coproporphyrin III + Fe(2+) [RHEA:49572]
